Xylan degradation in Gracilibacillus kekensis

Class: Glycan degradation. Proteins placed by automatic annotation (unreviewed entries).

Other members. Genes: SAMN05216179_0952 (A0A1M7L7A0), SAMN05216179_1731 (A0A1M7NTL9), SAMN05216179_2959 (A0A1M7Q9Y1)
